Dopamine biosynthesis in Fregata magnificens

Class: Catecholamine biosynthesis. Proteins placed by automatic annotation (unreviewed entries).

Other members. Genes: Th_0 (FREMAG_R08607, A0A850VMK5)
